A KEGG organism pathway
Organism: Hungatella hathewayi (Prokaryotes > Bacteria > Clostridia > Hungatella)
Derived from the reference map by orthology, which does not show that the pathway is active here.

## Genes
  NQ487_27095: DNA-directed RNA polymerase subunit beta [K03043; EC 2.7.7.6]
  rpoC (NQ487_27090): DNA-directed RNA polymerase subunit beta' [K03046; EC 2.7.7.6]
  NQ487_26785: DNA-directed RNA polymerase subunit alpha [K03040; EC 2.7.7.6]
  rpoZ (NQ487_14570): DNA-directed RNA polymerase subunit omega [K03060; EC 2.7.7.6]

This pathway is RNA polymerase - Hungatella hathewayi.
KEGG pathway hhj03020
Class: Genetic Information Processing > Transcription
